Urea degradation in Actinomadura geliboluensis

Class: Nitrogen metabolism. Proteins placed by automatic annotation (unreviewed entries).

Sub-pathway: CO(2) and NH(3) from urea (urease route)
Step 1 of 1: urease (EC 3.5.1.5). Genes: ureB (ETD96_01955, A0A5S4HAE9), ureC (ETD96_01960, A0A5S4HBV7)
  urea + 2 H2O + H(+) = hydrogencarbonate + 2 NH4(+) [RHEA:20557]
